Organism: Shimia litoralis. Proteins placed by automatic annotation (unreviewed entries).

Sub-pathway: CO(2) and NH(3) from urea (urease route)
Step 1 of 1: urease (EC 3.5.1.5). Genes: ureC (FAP39_15565, A0A4U7MVD6), ureA (FAP39_15555, A0A4U7MVV9), ureB (FAP39_15560, A0A4U7MXQ1)
  urea + 2 H2O + H(+) = hydrogencarbonate + 2 NH4(+) [RHEA:20557]

Pathway: urea degradation (nitrogen metabolism) in Shimia litoralis.
